Glycine biosynthesis in Flavobacterium aquariorum

Class: Amino-acid biosynthesis. Proteins placed by automatic annotation (unreviewed entries).

Sub-pathway: glycine from L-serine
Step 1 of 1: glycine hydroxymethyltransferase (EC 2.1.2.1). Genes: glyA (DOS84_02990, A0A2W7TWV5)
  (6R)-5,10-methylene-5,6,7,8-tetrahydrofolate + glycine + H2O = (6S)-5,6,7,8-tetrahydrofolate + L-serine [RHEA:15481]
